propanoate metabolic pathway
Canis lupus familiaris, Rat Genome Database Pathway Ontology annotations

Those metabolic reactions involved in the synthesis, utilization and/or degradation of propanoate - any salt or ester of propanoic or propionic acid. Several propanoates are used in the food industry.

Identifier: PW:0000064
Parent terms: is a carbohydrate metabolic pathway
Evidence codes: ISO sequence orthology

Genes annotated directly: ISO from SMPDB (19):
- ABAT (4-aminobutyrate aminotransferase)
- ACACA (acetyl-CoA carboxylase alpha)
- ACADM (acyl-CoA dehydrogenase medium chain)
- ACAT1 (acetyl-CoA acetyltransferase 1)
- ACSS1 (acyl-CoA synthetase short chain family member 1)
- ACSS3 (acyl-CoA synthetase short chain family member 3)
- ALDH6A1 (aldehyde dehydrogenase 6 family member A1)
- BCKDHA (branched chain keto acid dehydrogenase E1 subunit alpha)
- BCKDHB (branched chain keto acid dehydrogenase E1 subunit beta)
- DBT (dihydrolipoamide branched chain transacylase E2)
- DLD (dihydrolipoamide dehydrogenase)
- ECHS1 (enoyl-CoA hydratase, short chain 1)
- HIBCH (3-hydroxyisobutyryl-CoA hydrolase)
- LDHAL6B (lactate dehydrogenase A like 6B)
- MCEE (methylmalonyl-CoA epimerase)
- MLYCD (malonyl-CoA decarboxylase)
- MMUT (methylmalonyl-CoA mutase)
- PCCA (propionyl-CoA carboxylase subunit alpha)
- PCCB (propionyl-CoA carboxylase subunit beta)
